DTDP-L-rhamnose biosynthesis in Lactiplantibacillus garii

Class: Carbohydrate biosynthesis. Proteins placed by automatic annotation (unreviewed entries).

Member: dTDP-4-dehydrorhamnose 3,5-epimerase (EC 5.1.3.13). Genes: rfbC (D1831_14185, A0A426D3P2)
  dTDP-4-dehydro-6-deoxy-alpha-D-glucose = dTDP-4-dehydro-beta-L-rhamnose [RHEA:16969]
Other members. Genes: rfbD (D1831_14195, A0A426D3P4)
